Gut microbiome atlas model msp_0304: Lipopolysaccharide biosynthesis
Organism: unclassified Bacteroidales [Alistipes] sp. CAG:514 (metagenomic species pangenome msp_0304)
9 reactions.
The model file names no subsystems; reactions are grouped by the subsystem or pathway that their identifiers have in BiGG, VMH, KEGG or MetaCyc, so a group may be only a fragment of its pathway.

1. 3-Deoxy-D-manno-octulosonate-8-phosphate 8-phosphohydrolase (rxn02404), EC 3.1.3.45
   H2O + 3-Deoxy-D-manno-octulosonate8-phosphate => Phosphate + H+ + KDO  (cytosol)

2. sedoheptulose 7-phosphate isomerase (rxn03917), EC 5.-.-.-
   Sedoheptulose7-phosphate <=> D-Glycero-D-manno-heptose7-phosphate  (cytosol)

3. (R)-3-Hydroxytetradecanoly-[acyl-carrier-protein]:UDP-N-acetyl- (rxn06729), EC 2.3.1.129
   UDP-N-acetylglucosamine + HMA => UDP-3-O-(beta-hydroxymyristoyl)-N-acetylglucosamine + ACP  (cytosol)

4. UDP-3-O-acetylglucosamine deacetylase (rxn03146), EC 3.5.1.-
   H2O + UDP-3-O-(beta-hydroxymyristoyl)-N-acetylglucosamine => Acetate + UDP-3-O-(beta-hydroxymyristoyl)-D-glucosamine  (cytosol)

5. UDP-3-O-(3-hydroxymyristoyl)glucosamine acyltransferase (rxn06723), EC 2.3.1.-
   UDP-3-O-(beta-hydroxymyristoyl)-D-glucosamine + HMA => H+ + UDP-2,3-bis(3-hydroxytetradecanoyl)glucosamine + ACP  (cytosol)

6. UDP-2,3-bis(3-hydroxytetradecanoyl)glucosamine diphosphatase (rxn03130), EC 3.6.1.-
   H2O + UDP-2,3-bis(3-hydroxytetradecanoyl)glucosamine => UMP + Lipid X  (cytosol)

7. UDP-2,3-bis(3-hydroxytetradecanoyl)-beta-D-glucosamine:2,3-bis-(3- (rxn03159), EC 2.4.1.182
   UDP-2,3-bis(3-hydroxytetradecanoyl)glucosamine + Lipid X <=> UDP + Lipid A disaccharide  (cytosol)

8. ATP:2,3,2',3'-tetrakis(3-hydroxytetradecanoyl)-D-glucosaminyl-beta- (rxn03181), EC 2.7.1.130
   ATP + Lipid A disaccharide => ADP + Lipid IV(A)  (cytosol)

9. Endotoxin Synthesis (lauroyl transferase) (rxn06865), EC 2.3.1.-
   kdo2-lipid iva + Dodecanoyl-ACP => Lauroyl-KDO2-lipid IV(A) + ACP  (cytosol)